Complex: Predicted complex LCORL-NOL4-NOL4L
Organism: Homo sapiens
Complex Portal accession: CPX-25138

Components:
- NOL4 (Nucleolar protein 4, UniProt O94818)
- LCORL (Ligand-dependent nuclear receptor corepressor-like protein, UniProt Q8N3X6)
- NOL4L (Nucleolar protein 4-like, UniProt Q96MY1)

hu.MAP: huMAP3_08806.1
Evidence: machine learning method evidence used in automatic assertion (ECO:0008004)